Riboflavin biosynthesis in Rubrobacter radiotolerans

Class: Cofactor biosynthesis. Proteins placed by automatic annotation (unreviewed entries).

Sub-pathway: 2-hydroxy-3-oxobutyl phosphate from D-ribulose 5-phosphate
Step 1 of 1: 3,4-dihydroxy-2-butanone-4-phosphate synthase (EC 4.1.99.12); GTP cyclohydrolase II (EC 3.5.4.25). Genes: ribBA (RradSPS_1372, A0A023X3T2)
  D-ribulose 5-phosphate = (2S)-2-hydroxy-3-oxobutyl phosphate + formate + H(+) [RHEA:18457]
  GTP + 4 H2O = 2,5-diamino-6-hydroxy-4-(5-phosphoribosylamino)-pyrimidine + formate + 2 phosphate + 3 H(+) [RHEA:23704]

Sub-pathway: 5-amino-6-(D-ribitylamino)uracil from GTP
Step 2 of 4: diaminohydroxyphosphoribosylaminopyrimidine deaminase (EC 3.5.4.26); 5-amino-6-(5-phosphoribosylamino)uracil reductase (EC 1.1.1.193). Genes: RradSPS_1370 (A0A023X2V0)
  2,5-diamino-6-hydroxy-4-(5-phosphoribosylamino)-pyrimidine + H2O + H(+) = 5-amino-6-(5-phospho-D-ribosylamino)uracil + NH4(+) [RHEA:21868]
  5-amino-6-(5-phospho-D-ribitylamino)uracil + NADP(+) = 5-amino-6-(5-phospho-D-ribosylamino)uracil + NADPH + H(+) [RHEA:17845]

Sub-pathway: riboflavin from 2-hydroxy-3-oxobutyl phosphate and 5-amino-6-(D-ribitylamino)uracil
Step 1 of 2: 6,7-dimethyl-8-ribityllumazine synthase (EC 2.5.1.78). Genes: ribH (RradSPS_1373, A0A023X3A3)
  (2S)-2-hydroxy-3-oxobutyl phosphate + 5-amino-6-(D-ribitylamino)uracil = 6,7-dimethyl-8-(1-D-ribityl)lumazine + phosphate + 2 H2O + H(+) [RHEA:26152]

Not placed at a step:
Other members. Genes: RradSPS_2122 (A0A023X5X7)
